Amino acid metabolism > amino acid degradation > aromatic amino acids > tyrosine > fumarylacetoacetate hydrolase (FAH)
Chenopodium quinoa, MapMan bin assignment (MapMan store resource 546)

Identifier: 4.6.8.4.4
Parent bin: Amino acid metabolism > amino acid degradation > aromatic amino acids > tyrosine

Genes assigned to this bin (2):
- aur62012785-ra
- aur62021869-ra
